One subsystem of AGORA2 Lactobacillus reuteri ATCC 53608, a genome-scale metabolic model of Lactobacillus reuteri ATCC 53608, version 2.01: 11 reactions and 16 genes.
Reactions are grouped by the subsystem they have in other AGORA2 strains.

- 5-amino-1-(5-phospho-D-ribosyl)imidazole-4-carboxylate + H+ → 5-amino-1-(5-phospho-D-ribosyl)imidazole + CO2 in the cytoplasm. 5aizc decarboxylase (EC 4.1.1.21), encoded by ((LRATCC53608_RS02805 or LRATCC53608_RS09305) and LRATCC53608_RS09310) or LRATCC53608_RS02805 or LRATCC53608_RS09305 or LRATCC53608_RS09310.
- 5-Hydroxyisourate + H2O ⇌ 5-Hydroxy-2-oxo-4-ureido-2,5-dihydro-1H-imidazole-5-carboxylate + H+ in the cytoplasm. 5-Hydroxyisourate amidohydrolase, encoded by LRATCC53608_RS09365 or WP_003665407.1.
- Adenosine + H2O → Adenine + D-ribose in the cytoplasm. adenosine hydrolase (EC 3.2.2.8), encoded by LRATCC53608_RS01845 or LRATCC53608_RS09475 or LRATCC53608_RS05535.
- 2-deoxyadenosine + phosphate ⇌ 2-Deoxy-D-ribose 1-phosphate + Adenine in the cytoplasm. Purine-Nucleoside Phosphorylase (Deoxyadenosine) (EC 2.4.2.1), encoded by LRATCC53608_RS09415 or WP_003665392.1.
- Deoxyguanosine + phosphate ⇌ 2-Deoxy-D-ribose 1-phosphate + Guanine in the cytoplasm. Purine-Nucleoside Phosphorylase (Deoxyguanosine) (EC 2.4.2.1, 2.4.2.4), encoded by LRATCC53608_RS09415 or WP_003665392.1.
- Deoxyinosine + phosphate ⇌ 2-Deoxy-D-ribose 1-phosphate + Hypoxanthine in the cytoplasm. Purine-Nucleoside Phosphorylase (Deoxyinosine) (EC 2.4.2.1, 2.4.2.4), encoded by LRATCC53608_RS09415 or WP_003665392.1.
- Inosine + phosphate ⇌ Hypoxanthine + alpha-D-Ribose 1-phosphate in the cytoplasm. Purine-Nucleoside Phosphorylase (Inosine) (EC 2.4.2.1, 2.4.2.15), encoded by LRATCC53608_RS09415 or WP_003665392.1.
- Nebularine + phosphate ⇌ Purine + alpha-D-Ribose 1-phosphate in the cytoplasm. Purine nucleoside:orthophosphate ribosyltransferase, encoded by WP_003665392.1.
- Guanosine + phosphate ⇌ Guanine + alpha-D-Ribose 1-phosphate in the cytoplasm. Purine-Nucleoside Phosphorylase (Guanosine) (EC 2.4.2.1, 2.4.2.15), encoded by LRATCC53608_RS09415 or WP_003665392.1.
- phosphate + Urate-3-ribonucleoside ⇌ alpha-D-Ribose 1-phosphate + Urate in the cytoplasm. Urate-3-ribonucleoside:orthophosphate D-ribosyltransferase, encoded by LRATCC53608_RS09420 or WP_004562444.1.
- 5-Phospho-alpha-D-ribose 1-diphosphate + Xanthine → Diphosphate + Xanthosine 5-phosphate in the cytoplasm. xanthine phosphoribosyltransferase (EC 2.4.2.22, 2.4.2.8), encoded by LRATCC53608_RS08575 or LRATCC53608_RS09520 or WP_003674859.1 or LRATCC53608_RS02800.

Subsystem: Purine catabolism